MapMan bin: Vesicle trafficking > ER export trafficking > vesicle tethering > TRAPP-I tethering complex > component TRAPPC1/BET5
Species: Oryza sativa ssp. indica
Database: MapMan bin assignment (PLAZA 5.0)
Identifier: 22.1.3.1.1
Parent bin: Vesicle trafficking > ER export trafficking > vesicle tethering > TRAPP-I tethering complex

Genes assigned to this bin (1):
- OsR498G0101111200.01
